Organism: Gossypium raimondii
Source: PlantRegMap
Method: promoter scan with the factor's binding motif, no further support

Genes with the motif in their promoter (447):
Gorai.004G008900, Gorai.007G060900, Gorai.009G187600, Gorai.010G214100, Gorai.011G128000, Gorai.012G061500, Gorai.013G081300, Gorai.013G206100, Gorai.008G173700, Gorai.009G144000, Gorai.010G226300, Gorai.004G172100, Gorai.011G252700, Gorai.013G010800, Gorai.006G028300, Gorai.007G084500, Gorai.012G036900, Gorai.002G041500, Gorai.008G133400, Gorai.011G215100, Gorai.007G175700, Gorai.001G013000, Gorai.008G133100, Gorai.009G163700, Gorai.010G153800,
Gorai.009G338800, Gorai.007G037500, Gorai.002G031900, Gorai.006G121700, Gorai.001G084600, Gorai.007G223200, Gorai.002G010900, Gorai.012G025500, Gorai.010G010000, Gorai.004G106800, Gorai.013G211700, Gorai.001G243600, Gorai.011G272600, Gorai.010G103500, Gorai.007G330200, Gorai.004G034000, Gorai.004G190800, Gorai.010G222800, Gorai.010G036100, Gorai.002G038200, Gorai.006G096200, Gorai.006G224600, Gorai.002G023100, Gorai.006G153800, Gorai.010G048200,
Gorai.004G102400, Gorai.007G062700, Gorai.011G190300, Gorai.011G169300, Gorai.002G014300, Gorai.004G116400, Gorai.006G157000, Gorai.013G072200, Gorai.003G123200, Gorai.005G095700, Gorai.006G015000, Gorai.013G045800, Gorai.009G004100, Gorai.013G103600, Gorai.001G065200, Gorai.002G163900, Gorai.002G243700, Gorai.005G198800, Gorai.008G047900, Gorai.012G169500, Gorai.010G223000, Gorai.006G182600, Gorai.011G200000, Gorai.007G216000, Gorai.003G068500,
Gorai.002G040500, Gorai.008G133000, Gorai.012G025300, Gorai.011G038800, Gorai.009G143700, Gorai.001G266800, Gorai.013G040700, Gorai.008G158000, Gorai.012G108100, Gorai.012G060100, Gorai.001G243100, Gorai.007G129700, Gorai.007G104700, Gorai.009G152700, Gorai.009G119900, Gorai.003G144800, Gorai.002G041400, Gorai.007G119700, Gorai.006G151300, Gorai.005G179400, Gorai.009G262900, Gorai.004G176000, Gorai.013G060300, Gorai.009G190300, Gorai.003G015000,
Gorai.004G085800, Gorai.002G128800, Gorai.007G214600, Gorai.006G042500, Gorai.009G163500, Gorai.008G096800, Gorai.006G168900, Gorai.007G329900, Gorai.009G427200, Gorai.001G085500, Gorai.003G167400, Gorai.004G054600, Gorai.002G106200, Gorai.011G011400, Gorai.010G069000, Gorai.007G187400, Gorai.005G054400, Gorai.008G063600, Gorai.002G071100, Gorai.011G122900, Gorai.002G246000, Gorai.009G066200, Gorai.009G428600, Gorai.009G417200, Gorai.011G133900,
Gorai.005G165000, Gorai.013G206800, Gorai.010G104900, Gorai.007G246900, Gorai.011G017700, Gorai.009G074700, Gorai.008G240500, Gorai.007G259300, Gorai.006G164800, Gorai.012G045600, Gorai.001G078200, Gorai.002G200400, Gorai.003G174200, Gorai.008G066500, Gorai.003G128800, Gorai.009G226200, Gorai.007G333600, Gorai.010G141200, Gorai.005G076300, Gorai.002G014500, Gorai.010G146500, Gorai.001G222300, Gorai.012G060000, Gorai.001G237800, Gorai.005G135700,
Gorai.004G281600, Gorai.010G129400, Gorai.011G102400, Gorai.001G031100, Gorai.001G176100, Gorai.006G166100, Gorai.007G294200, Gorai.005G151600, Gorai.011G144600, Gorai.008G072900, Gorai.004G011600, Gorai.007G216300, Gorai.005G163300, Gorai.013G013300, Gorai.013G175000, Gorai.006G230000, Gorai.003G078100, Gorai.009G312600, Gorai.004G150600, Gorai.007G116400, Gorai.011G279300, Gorai.003G181800, Gorai.004G102600, Gorai.002G101800, Gorai.013G159300,
Gorai.013G224100, Gorai.012G012700, Gorai.004G035200, Gorai.013G031800, Gorai.009G323500, Gorai.006G035700, Gorai.002G228500, Gorai.011G274600, Gorai.007G176700, Gorai.001G154000, Gorai.001G011500, Gorai.006G012400, Gorai.001G074200, Gorai.005G247700, Gorai.013G028500, Gorai.009G223200, Gorai.004G094300, Gorai.009G397400, Gorai.003G126600, Gorai.005G010600, Gorai.008G171100, Gorai.011G252800, Gorai.009G049300, Gorai.010G004100, Gorai.006G057800,
Gorai.006G138000, Gorai.002G042700, Gorai.007G031400, Gorai.011G143300, Gorai.008G130200, Gorai.012G117000, Gorai.002G181400, Gorai.007G099800, Gorai.004G141900, Gorai.007G112100, Gorai.001G089100, Gorai.009G174900, Gorai.005G210200, Gorai.009G394600, Gorai.006G010800, Gorai.011G227800, Gorai.013G221200, Gorai.001G267600, Gorai.011G295400, Gorai.007G168800, Gorai.009G071900, Gorai.001G197500, Gorai.011G161600, Gorai.013G225300, Gorai.006G194700,
Gorai.011G232800, Gorai.009G237900, Gorai.012G133400, Gorai.008G297100, Gorai.011G076500, Gorai.009G231000, Gorai.003G030000, Gorai.005G166000, Gorai.009G268600, Gorai.007G197100, Gorai.002G020200, Gorai.009G207100, Gorai.005G006600, Gorai.011G270500, Gorai.008G231400, Gorai.008G200700, Gorai.001G194500, Gorai.002G141900, Gorai.007G152600, Gorai.006G161400, Gorai.004G209500, Gorai.001G064500, Gorai.006G117900, Gorai.013G095700, Gorai.006G075100,
Gorai.009G259700, Gorai.011G170600, Gorai.009G054200, Gorai.009G042600, Gorai.010G234600, Gorai.007G047200, Gorai.013G161300, Gorai.011G163500, Gorai.002G060700, Gorai.006G156500, Gorai.009G288200, Gorai.007G255500, Gorai.008G096600, Gorai.001G057500, Gorai.004G025500, Gorai.012G128600, Gorai.001G064100, Gorai.004G239400, Gorai.008G076600, Gorai.006G030200, Gorai.013G073100, Gorai.001G019300, Gorai.012G122200, Gorai.011G154400, Gorai.008G151800,
Gorai.001G148100, Gorai.007G012000, Gorai.004G068500, Gorai.009G174600, Gorai.007G106700, Gorai.009G450000, Gorai.003G177800, Gorai.011G125700, Gorai.007G126300, Gorai.009G003800, Gorai.008G236200, Gorai.009G168700, Gorai.001G082400, Gorai.003G123800, Gorai.013G177400, Gorai.003G096700, Gorai.005G223600, Gorai.009G170900, Gorai.005G181200, Gorai.009G280500, Gorai.004G108300, Gorai.011G014300, Gorai.006G107800, Gorai.007G064400, Gorai.006G155400,
Gorai.006G058700, Gorai.001G057900, Gorai.013G214900, Gorai.005G020100, Gorai.001G127300, Gorai.010G089100, Gorai.010G214600, Gorai.007G124000, Gorai.002G055400, Gorai.003G039300, Gorai.007G291700, Gorai.009G448600, Gorai.001G016200, Gorai.003G004200, Gorai.011G274900, Gorai.010G006800, Gorai.007G175800, Gorai.010G198200, Gorai.006G262600, Gorai.007G066100, Gorai.003G137400, Gorai.013G130100, Gorai.007G014200, Gorai.001G176300, Gorai.005G230500,
Gorai.002G114300, Gorai.010G019900, Gorai.009G217300, Gorai.006G039400, Gorai.009G361500, Gorai.007G179200, Gorai.013G058400, Gorai.002G042000, Gorai.002G025800, Gorai.002G126400, Gorai.001G214100, Gorai.003G045300, Gorai.010G087500, Gorai.003G101700, Gorai.008G172400, Gorai.005G168200, Gorai.003G126700, Gorai.007G087200, Gorai.009G193500, Gorai.004G148200, Gorai.010G165200, Gorai.001G076400, Gorai.005G252000, Gorai.006G173800, Gorai.008G038700,
Gorai.008G079300, Gorai.002G253500, Gorai.011G271600, Gorai.010G125500, Gorai.002G181800, Gorai.003G067200, Gorai.011G035300, Gorai.009G107500, Gorai.009G329100, Gorai.013G002700, Gorai.011G234400, Gorai.001G039800, Gorai.010G233700, Gorai.005G254100, Gorai.007G037400, Gorai.005G040900, Gorai.003G078600, Gorai.013G248400, Gorai.006G086900, Gorai.011G045900, Gorai.004G224000, Gorai.013G195000, Gorai.003G186800, Gorai.002G014000, Gorai.007G159900,
Gorai.005G220400, Gorai.009G054500, Gorai.006G151000, Gorai.012G154600, Gorai.001G079000, Gorai.011G210700, Gorai.011G051100, Gorai.002G153800, Gorai.009G262400, Gorai.005G009700, Gorai.002G001100, Gorai.002G160300, Gorai.013G185300, Gorai.003G129000, Gorai.009G147600, Gorai.012G061000, Gorai.001G219600, Gorai.009G051400, Gorai.002G129200, Gorai.008G043900, Gorai.013G131700, Gorai.006G166200, Gorai.011G115000, Gorai.007G289000, Gorai.013G178000,
Gorai.009G033300, Gorai.010G209200, Gorai.001G185000, Gorai.012G023400, Gorai.006G107500, Gorai.006G106600, Gorai.008G049800, Gorai.004G132700, Gorai.001G243200, Gorai.005G002900, Gorai.009G093800, Gorai.004G256600, Gorai.010G234500, Gorai.009G066100, Gorai.005G032300, Gorai.012G158500, Gorai.005G181000, Gorai.013G080200, Gorai.006G155500, Gorai.007G051900, Gorai.008G023300, Gorai.011G138900, Gorai.007G320500, Gorai.009G350400, Gorai.005G126600,
Gorai.009G258500, Gorai.001G052200, Gorai.005G101900, Gorai.006G117400, Gorai.013G271500, Gorai.013G039000, Gorai.004G105000, Gorai.008G110200, Gorai.004G062000, Gorai.006G227800, Gorai.004G132400, Gorai.006G017100, Gorai.001G117100, Gorai.002G068300, Gorai.004G068900, Gorai.007G159000, Gorai.013G214600, Gorai.005G223700, Gorai.007G195100, Gorai.001G041800, Gorai.008G197000, Gorai.010G061300

Regulon: Gorai.007G051100 targets
